Organism: Manihot esculenta
Source: MapMan bin assignment (MapMan store resource 540)

Genes assigned to this bin (2):
- LOC110630289 (ycf20-like protein)
- LOC110627725 (ycf20-like protein)

MapMan bin: Photosynthesis > photophosphorylation > photosystem II > photosynthetic acclimation > non-photochemical quenching (NPQ) > qE/qZ-type quenching > regulatory protein (NPQ7)
Identifier: 1.1.1.5.3.1.8
Parent bin: Photosynthesis > photophosphorylation > photosystem II > photosynthetic acclimation > non-photochemical quenching (NPQ) > qE/qZ-type quenching
